Organism: Providencia burhodogranariea DSM 19968. Proteins placed by automatic annotation (unreviewed entries).

Member: 6-carboxytetrahydropterin synthase (EC 4.1.2.50). Genes: OOA_00045 (K8WY57)
  7,8-dihydroneopterin 3'-triphosphate + H2O = 6-carboxy-5,6,7,8-tetrahydropterin + triphosphate + acetaldehyde + 2 H(+) [RHEA:27966]
Member: 7-carboxy-7-deazaguanine synthase (EC 4.3.99.3). Genes: queE (OOA_00040, K8X782)
  6-carboxy-5,6,7,8-tetrahydropterin + H(+) = 7-carboxy-7-carbaguanine + NH4(+) [RHEA:27974]
Member: 7-cyano-7-deazaguanine synthase (EC 6.3.4.20). Genes: queC (OOA_17001, K8W1D6)
  7-carboxy-7-carbaguanine + NH4(+) + 2 ATP = 7-cyano-7-carbaguanine + 2 AMP + 2 diphosphate + 2 H(+) [RHEA:27982]

Pathway: 7-cyano-7-deazaguanine biosynthesis (purine metabolism) in Providencia burhodogranariea DSM 19968.
